Ubiquinone biosynthesis in Rousettus aegyptiacus

Class: Cofactor biosynthesis. Proteins placed by automatic annotation (unreviewed entries).

Member: 4-hydroxybenzoate polyprenyltransferase (EC 2.5.1.39). Genes: COQ2 (HJG63_003213, A0A7J8E6B5)
  an all-trans-polyprenyl diphosphate + 4-hydroxybenzoate = a 4-hydroxy-3-(all-trans-polyprenyl)benzoate + diphosphate [RHEA:44504]
  all-trans-decaprenyl diphosphate + 4-hydroxybenzoate = 4-hydroxy-3-(all-trans-decaprenyl)benzoate + diphosphate [RHEA:44564]
  all-trans-nonaprenyl diphosphate + 4-hydroxybenzoate = 4-hydroxy-3-(all-trans-nonaprenyl)benzoate + diphosphate [RHEA:17709]
Member: 4-hydroxybenzoate polyprenyltransferase (EC 2.5.1.39). Genes: HJG63_020223 (A0A7J8KJ71)
  all-trans-decaprenyl diphosphate + 4-hydroxybenzoate = 4-hydroxy-3-(all-trans-decaprenyl)benzoate + diphosphate [RHEA:44564]
  menadiol + (2E,6E,10E)-geranylgeranyl diphosphate = menaquinol-4 + diphosphate [RHEA:74083]
Member: 2-methoxy-6-polyprenyl-1,4-benzoquinol methylase (EC 2.1.1.201). Genes: COQ5 (HJG63_003216, A0A7J8GXH4)
  2-methoxy-6-(all-trans-decaprenyl)benzene-1,4-diol + S-adenosyl-L-methionine = 5-methoxy-2-methyl-3-(all-trans-decaprenyl)benzene-1,4-diol + S-adenosyl-L-homocysteine + H(+) [RHEA:44764]
Member: 3-demethoxyubiquinol 3-hydroxylase (EC 1.14.99.60). Genes: COQ7 (HJG63_003218, A0A7J8EY34)
  a 5-methoxy-2-methyl-3-(all-trans-polyprenyl)benzene-1,4-diol + AH2 + O2 = a 3-demethylubiquinol + A + H2O [RHEA:50908]
Member: 3-demethylubiquinol 3-O-methyltransferase (EC 2.1.1.64); polyprenyldihydroxybenzoate methyltransferase (EC 2.1.1.114). Genes: COQ3 (HJG63_003214, A0A7J8K6M4)
  a 3-demethylubiquinone + S-adenosyl-L-methionine = a ubiquinone + S-adenosyl-L-homocysteine [RHEA:81215]
  3-demethylubiquinol-10 + S-adenosyl-L-methionine = ubiquinol-10 + S-adenosyl-L-homocysteine + H(+) [RHEA:44412]
  3,4-dihydroxy-5-(all-trans-decaprenyl)benzoate + S-adenosyl-L-methionine = 4-hydroxy-3-methoxy-5-(all-trans-decaprenyl)benzoate + S-adenosyl-L-homocysteine + H(+) [RHEA:44492]
Member: 4-hydroxy-3-polyprenylbenzoate 5-hydroxylase (EC 1.14.15.45); 2-methoxy-6-polyprenylphenol 4-hydroxylase (EC 1.14.15.46). Genes: COQ6 (HJG63_003217, A0A7J8II16)
  4-hydroxy-3-(all-trans-decaprenyl)benzoate + 2 reduced [2Fe-2S]-[ferredoxin] + O2 + 2 H(+) = 3,4-dihydroxy-5-(all-trans-decaprenyl)benzoate + 2 oxidized [2Fe-2S]-[ferredoxin] + H2O [RHEA:81259]
  2-methoxy-6-(all-trans-decaprenyl)phenol + 2 reduced [2Fe-2S]-[ferredoxin] + O2 + 2 H(+) = 2-methoxy-6-(all-trans-decaprenyl)benzene-1,4-diol + 2 oxidized [2Fe-2S]-[ferredoxin] + H2O [RHEA:81295]
Member: 4-hydroxy-3-methoxy-5-polyprenylbenzoate decarboxylase (EC 4.1.1.130). Genes: COQ4 (HJG63_003215, A0A7J8IIQ9)
  4-hydroxy-3-methoxy-5-(all-trans-decaprenyl)benzoate + H(+) = 2-methoxy-6-(all-trans-decaprenyl)phenol + CO2 [RHEA:81275]
Other members. Genes: HJG63_003219 (A0A7J8B9G2), HJG63_003221 (A0A7J8CF18)
